Glycerophospholipid metabolism in Reinekea marinisedimentorum

Class: Membrane lipid metabolism. Proteins placed by automatic annotation (unreviewed entries).

Member: glycerol-3-phosphate dehydrogenase [NAD(P)(+)] (EC 1.1.1.94); glycerol-3-phosphate dehydrogenase (NAD(+)) (EC 1.1.1.8). Genes: gpsA (BCF53_11125, A0A4R3I582)
  sn-glycerol 3-phosphate + NAD(+) = dihydroxyacetone phosphate + NADH + H(+) [RHEA:11092]
  sn-glycerol 3-phosphate + NADP(+) = dihydroxyacetone phosphate + NADPH + H(+) [RHEA:11096]
